MapMan bin: Protein homeostasis > ubiquitin-proteasome system > ubiquitin-fold protein conjugation > RUB/NEDD8 conjugation (neddylation) > RUB activating E1 heterodimer > large component ECR1
Species: Cardamine hirsuta
Database: MapMan bin assignment (PLAZA 5.0)
Identifier: 19.2.2.3.2.1
Parent bin: Protein homeostasis > ubiquitin-proteasome system > ubiquitin-fold protein conjugation > RUB/NEDD8 conjugation (neddylation) > RUB activating E1 heterodimer

Genes assigned to this bin (1):
- CARHR193770
